Gut microbiome atlas model msp_0973: Glyoxylate and dicarboxylate metabolism
Organism: unclassified Erysipelotrichaceae (metagenomic species pangenome msp_0973)
10 reactions.
The model file names no subsystems; reactions are grouped by the subsystem or pathway that their identifiers have in BiGG, VMH, KEGG or MetaCyc, so a group may be only a fragment of its pathway.

reaction | equation | compartment | EC | gene rule | PMID
4-Hydroxy-2-oxoglutarate glyoxylate-lyase | 4-Hydroxy-2-oxoglutarate → Pyruvate + Glyoxalate | cytosol | 4.1.3.16, 4.1.1.3, 4.1.2.14 | - | -
Glycolate:NADP+ oxidoreductase | NADPH + Glyoxalate + H+ → NADP + Glycolate | cytosol | 1.1.1.79, 1.1.1.26 | - | -
(S)-2-Hydroxy-acid:oxygen 2-oxidoreductase | O2 + Glycolate → H2O2 + Glyoxalate | cytosol | 1.1.3.15 | - | -
Glycolate:NAD+ oxidoreductase | NADH + Glyoxalate + H+ → NAD + Glycolate | cytosol | 1.1.1.26, 1.1.1.29 | - | -
Formate:NAD+ oxidoreductase | NAD + Formate → NADH + CO2 | cytosol | 1.2.1.2 | - | -
2-Phosphoglycolate phosphohydrolase | H2O + 2-Phosphoglycolate → Phosphate + H+ + Glycolate | cytosol | 3.1.3.18 | - | -
(R)-Glycerate:NAD+ oxidoreductase | NADH + H+ + Tartronate semialdehyde → NAD + Glycerate | cytosol | 1.1.1.60 | - | -
(R)-Glycerate:NADP+ oxidoreductase | NADPH + H+ + Tartronate semialdehyde → NADP + Glycerate | cytosol | 1.1.1.60 | - | -
Glycol:NAD+ oxidoreductase | NAD + 1,2-Ethanediol ⇌ NADH + H+ + Glycolaldehyde | cytosol | 1.1.1.77 | - | -
L-Glutamate:ferredoxin oxidoreductase (transaminating) | 2-Oxoglutarate + L-Glutamine + 2 H+ + 2 Reducedferredoxin → 2 L-Glutamate + 2 Oxidizedferredoxin | cytosol | 1.4.7.1 | - | -